Pathway: Phenylalanine metabolism - Vibrio chaetopteri
KEGG pathway vck00360
Organism: Vibrio chaetopteri (Prokaryotes > Bacteria > other Gammaproteobacteria > Vibrio)
The steps and any description are KEGG's general ones. This genome's genes are matched to them by orthology.
Class: Metabolism > Amino acid metabolism

## Reactions
  (3S)-3-Hydroxyadipyl-CoA => 3-Oxoadipyl-CoA. (3S)-3-Hydroxyadipyl-CoA + NAD+ <=> 3-Oxoadipyl-CoA + NADH + H+ (R06941, EC 1.1.1.157). Catalysed by 3-hydroxybutyryl-CoA dehydrogenase: PG915_16300.
  Phenylpyruvate <=> L-Phenylalanine. L-Phenylalanine + 2-Oxoglutarate <=> Phenylpyruvate + L-Glutamate (R00694, EC 2.6.1.57, 2.6.1.9). Catalysed by histidinol-phosphate aminotransferase: hisC (PG915_11105); aromatic-amino-acid transaminase: PG915_07110, PG915_22495.
  D-Phenylalanine => Phenylpyruvate. D-Phenylalanine + H2O + Quinone <=> Phenylpyruvate + Ammonia + Hydroquinone (R01374, EC 1.4.5.1). Catalysed by D-amino-acid dehydrogenase: PG915_10350.
  Phenylpyruvate => 2-Hydroxyphenylacetate. Phenylpyruvate + Oxygen <=> 2-Hydroxyphenylacetate + CO2 (R01372, EC 1.13.11.27). Catalysed by 4-hydroxyphenylpyruvate dioxygenase: hppD (PG915_20060).
  L-Phenylalanine => N-Acetyl-L-phenylalanine. Acetyl-CoA + L-Phenylalanine <=> CoA + N-Acetyl-L-phenylalanine (R00693, EC 2.3.1.53). Catalysed by L-phenylalanine/L-methionine N-acetyltransferase: PG915_18055.
  L-Phenylalanine => 2-Phenylacetamide. L-Phenylalanine + Oxygen <=> 2-Phenylacetamide + CO2 (R00698, EC 1.11.1.21). Catalysed by catalase-peroxidase: katG (PG915_18040).
  L-Phenylalanine => L-Tyrosine. Tetrahydrobiopterin + L-Phenylalanine + Oxygen <=> Dihydrobiopterin + L-Tyrosine + H2O (R01795, EC 1.14.16.1). Catalysed by phenylalanine-4-hydroxylase: phhA (PG915_17255).
